# Integrated stress response (ISR) signaling pathway - Carbonicoccus niuqiaonis
KEGG pathway cnu04156
Organism: Carbonicoccus niuqiaonis (Prokaryotes > Bacteria > Actinomycetota > Carbonicoccus)
Projected from a reference pathway through KEGG orthologs, so not all of it need apply to this organism.
Only part of this genome's gene assignments is listed here.
Class: Cellular Processes > Cell growth and death

## Genes
* groL (ACQBAU_03770): chaperonin GroEL [K04077; EC 5.6.1.7]
